# Chromatin organisation > DNA methylation > RNA-directed DNA methylation (RdDM) pathway > DNA methylation accessory complex (DDR)

Organism: Oryza sativa Kitaake
Source: MapMan bin assignment (PLAZA 5.0)

Chromatin organisation > DNA methylation > RNA-directed DNA methylation (RdDM) pathway > DNA methylation accessory complex (DDR) > component DRD1 (4):
- OsKitaake03g051100
- OsKitaake06g104100
- OsKitaake07g120800
- OsKitaake08g082200

Chromatin organisation > DNA methylation > RNA-directed DNA methylation (RdDM) pathway > DNA methylation accessory complex (DDR) > component DMS3 (1):
OsKitaake01g095300

Chromatin organisation > DNA methylation > RNA-directed DNA methylation (RdDM) pathway > DNA methylation accessory complex (DDR) > component RDM1 (1):
OsKitaake06g222500

Identifier: 12.5.1.14
Parent bin: Chromatin organisation > DNA methylation > RNA-directed DNA methylation (RdDM) pathway
Child terms with annotated genes: Chromatin organisation > DNA methylation > RNA-directed DNA methylation (RdDM) pathway > DNA methylation accessory complex (DDR) > component DRD1 (4); Chromatin organisation > DNA methylation > RNA-directed DNA methylation (RdDM) pathway > DNA methylation accessory complex (DDR) > component DMS3 (1); Chromatin organisation > DNA methylation > RNA-directed DNA methylation (RdDM) pathway > DNA methylation accessory complex (DDR) > component RDM1 (1)
